# Chromatin organisation > histone chaperone activities > FACT histone chaperone complex > SSRP component

Organism: Galdieria sulphuraria
Source: MapMan bin assignment (Mercator4 X4, Ensembl Plants 39)

Genes assigned to this bin (1):
- Gasu_57330 (structure-specific recognition protein 1)

Identifier: 12.2.2.2
Parent bin: Chromatin organisation > histone chaperone activities > FACT histone chaperone complex
